Molybdopterin biosynthesis in Salinarimonas soli

Class: Cofactor biosynthesis. Proteins placed by automatic annotation (unreviewed entries).

Member: molybdopterin synthase (EC 2.8.1.12). Genes: F0L46_03860 (A0A5B2VVL7)
  2 [molybdopterin-synthase sulfur-carrier protein]-C-terminal-Gly-aminoethanethioate + cyclic pyranopterin phosphate + H2O = molybdopterin + 2 [molybdopterin-synthase sulfur-carrier protein]-C-terminal Gly-Gly + 2 H(+) [RHEA:26333]
Member: molybdopterin molybdotransferase (EC 2.10.1.1). Genes: F0L46_09125 (A0A5B2VG84), F0L46_04210 (A0A5B2VS82), F0L46_04215 (A0A5B2VSK5), F0L46_01370 (A0A5B2VZ27)
  adenylyl-molybdopterin + molybdate = Mo-molybdopterin + AMP + H(+) [RHEA:35047]
Member: GTP 3',8-cyclase (EC 4.1.99.22). Genes: moaA (F0L46_15785, A0A5B2VCM6)
  GTP + AH2 + S-adenosyl-L-methionine = (8S)-3',8-cyclo-7,8-dihydroguanosine 5'-triphosphate + 5'-deoxyadenosine + L-methionine + A + H(+) [RHEA:49576]
Member: cyclic pyranopterin monophosphate synthase (EC 4.6.1.17). Genes: moaC (F0L46_01375, A0A5B2W0Z0)
  (8S)-3',8-cyclo-7,8-dihydroguanosine 5'-triphosphate = cyclic pyranopterin phosphate + diphosphate [RHEA:49580]
Other members. Genes: F0L46_01300 (A0A5B2VZQ0), moaB (F0L46_00465, A0A5B2W1B6)
